Organism: Anaerobacillus alkaliphilus. Proteins placed by automatic annotation (unreviewed entries).

Sub-pathway: 2-amino-4-hydroxy-6-hydroxymethyl-7,8-dihydropteridine diphosphate from 7,8-dihydroneopterin triphosphate
Step 3 of 4: dihydroneopterin aldolase (EC 4.1.2.25). Genes: folB (DS745_10775, A0A4Q0VUE7)
  7,8-dihydroneopterin = 6-hydroxymethyl-7,8-dihydropterin + glycolaldehyde [RHEA:10540]
Step 4 of 4: 2-amino-4-hydroxy-6-hydroxymethyldihydropteridine diphosphokinase (EC 2.7.6.3). Genes: folK (DS745_10770, A0A4Q0VSL2)
  6-hydroxymethyl-7,8-dihydropterin + ATP = (7,8-dihydropterin-6-yl)methyl diphosphate + AMP + H(+) [RHEA:11412]

Sub-pathway: 7,8-dihydrofolate from 2-amino-4-hydroxy-6-hydroxymethyl-7,8-dihydropteridine diphosphate and 4-aminobenzoate
Step 1 of 2: dihydropteroate synthase (EC 2.5.1.15). Genes: folP (DS745_10780, A0A4Q0VTP8)
  (7,8-dihydropterin-6-yl)methyl diphosphate + 4-aminobenzoate = 7,8-dihydropteroate + diphosphate [RHEA:19949]

Sub-pathway: 5,6,7,8-tetrahydrofolate from 7,8-dihydrofolate
Step 1 of 1: dihydrofolate reductase (EC 1.5.1.3). Genes: DS745_10050 (A0A4Q0VV36)
  (6S)-5,6,7,8-tetrahydrofolate + NADP(+) = 7,8-dihydrofolate + NADPH + H(+) [RHEA:15009]

Pathway: tetrahydrofolate biosynthesis (cofactor biosynthesis) in Anaerobacillus alkaliphilus.
